Carbohydrate-active enzymes of one genome, by CAZy family (locus or protein name [GenBank protein]).
Glycoside Hydrolases (GH) in 3 proteins; GlycosylTransferases (GT) in 26 proteins; Carbohydrate Esterases (CE) in 1 proteins; Carbohydrate-Binding Modules (CBM) in 1 proteins

GH23
  L4420_05055 [WFC18039.1]
GH23+CBM50
  L4420_05905 [WFC16572.1]
GH73
  L4420_01280 [WFC17420.1]
GT2
  L4420_01710 [WFC17501.1]
  L4420_03220 [WFC17782.1]
  L4420_01705 [WFC17500.1]
  L4420_03285 [WFC17795.1]
GT2+GT2
  L4420_03250 [WFC17788.1]
  L4420_01725 [WFC17504.1]
GT4
  L4420_03280 [WFC17794.1]
  L4420_03290 [WFC17796.1]
  L4420_03245 [WFC17787.1]
  L4420_03300 (PglA) [WFC17798.1]
GT8
  L4420_03240 [WFC17786.1]
GT9
  L4420_03260 (WaaC) [WFC17790.1]
  L4420_03215 (WaaF) [WFC17781.1]
GT19
  L4420_07640 (LpxB) [WFC16896.1]
GT28
  L4420_03775 (MurG) [WFC17884.1]
GT30
  L4420_05675 (WaaA) [WFC16530.1]
GT51
  L4420_06475 [WFC16682.1]
  L4420_08000 (PbpC) [WFC16966.1]
GT66
  L4420_03295 [WFC17797.1]
GT107+GT107
  L4420_01810 [WFC17519.1]
GT119
  L4420_03780 (FtsW) [WFC17885.1]
  L4420_06225 [WFC16636.1]
GTnc
  L4420_01715 [WFC17502.1]
  L4420_02305 (PseG) [WFC17612.1]
  L4420_01700 [WFC17499.1]
  L4420_01300 [WFC17424.1]
CE11
  L4420_08670 (LpxC) [WFC17093.1]

Together, these records describe Campylobacter coli A16-CF-128-1.